Steroid biosynthesis in Nycticryphes semicollaris

Class: Lipid metabolism. Proteins placed by automatic annotation (unreviewed entries).

Other members. Genes: Cyp17a1 (NYCSEM_R13930, A0A7L1HNQ5)
